MapMan bin: Amino acid metabolism > biosynthesis > aspartate family > aspartate-derived amino acids > methionine > salvage pathway > methylthioribose-1-phosphate isomerase (MTI)
Species: Oryza sativa ssp. indica
Database: MapMan bin assignment (PLAZA 5.0)
Identifier: 4.1.2.2.6.4.3
Parent bin: Amino acid metabolism > biosynthesis > aspartate family > aspartate-derived amino acids > methionine > salvage pathway

Genes assigned to this bin (1):
- OsR498G1119622100.01
